Glycolysis in Neokomagataea tanensis

Class: Carbohydrate degradation. Proteins placed by automatic annotation (unreviewed entries).

Sub-pathway: D-glyceraldehyde 3-phosphate and glycerone phosphate from D-glucose
Step 2 of 4: glucose-6-phosphate isomerase (EC 5.3.1.9). Genes: tal (D5366_09040, A0A4Y6V9I8)
  alpha-D-glucose 6-phosphate = beta-D-fructose 6-phosphate [RHEA:11816]

Sub-pathway: D-glyceraldehyde 3-phosphate from glycerone phosphate
Step 1 of 1: triose-phosphate isomerase (EC 5.3.1.1). Genes: tpiA (D5366_10720, A0A4Y6V652)
  D-glyceraldehyde 3-phosphate = dihydroxyacetone phosphate [RHEA:18585]

Sub-pathway: pyruvate from D-glyceraldehyde 3-phosphate
Step 2 of 5: phosphoglycerate kinase (EC 2.7.2.3). Genes: pgk (D5366_09385, A0A4Y6V9P1)
  (2R)-3-phosphoglycerate + ATP = (2R)-3-phospho-glyceroyl phosphate + ADP [RHEA:14801]
Step 3 of 5: phosphoglycerate mutase (2,3-diphosphoglycerate-dependent) (EC 5.4.2.11); phosphoglycerate mutase (2,3-diphosphoglycerate-independent) (EC 5.4.2.12). Genes: gpmI (D5366_01570, A0A4Y6V759)
  (2R)-2-phosphoglycerate = (2R)-3-phosphoglycerate [RHEA:15901]
Step 4 of 5: phosphopyruvate hydratase (EC 4.2.1.11). Genes: eno (D5366_10695, A0A4Y6VAW5)
  (2R)-2-phosphoglycerate = phosphoenolpyruvate + H2O [RHEA:10164]
Step 5 of 5: pyruvate kinase (EC 2.7.1.40). Genes: pyk (D5366_10555, A0A4Y6VB38)
  pyruvate + ATP = phosphoenolpyruvate + ADP + H(+) [RHEA:18157]

Not placed at a step:
Other members. Genes: D5366_09650 (A0A4Y6VAL2)
